A KEGG organism pathway
Organism: Chitinophaga oryzae (Prokaryotes > Bacteria > Bacteroidota > Chitinophaga)
The steps and any description are KEGG's general ones. This genome's genes are matched to them by orthology.

## Interactions and regulation (reference wiring, genes placed by orthology)
- Key: -> activation, -| inhibition, => induced expression, =| repressed expression, --- binding, -+- dissociation, ..> indirect effect, -/- lost interaction, ... state change.
- HF329_20465 [MMAB] -> Cob(II)alamin (binding/association)
- Cobamide coenzyme --- meaB

## Genes
- HF329_20465: cob(I)yrinic acid a,c-diamide adenosyltransferase [K00798; EC 2.5.1.17]
- meaB (HF329_26605): methylmalonyl Co-A mutase-associated GTPase MeaB [K07588; EC 3.6.5.-]
- HF329_24545: homocysteine S-methyltransferase family protein [K00548; EC 2.1.1.13]
- metH (HF329_24550): methionine synthase [K00548; EC 2.1.1.13]

The pathway described above: Cobalamin transport and metabolism - Chitinophaga oryzae
KEGG pathway coy04980
Class: Organismal Systems > Digestive system
